Alpha-ribazole biosynthesis in Heliobacterium mobile

Class: Nucleoside biosynthesis. Proteins placed by automatic annotation (unreviewed entries).

Sub-pathway: alpha-ribazole from 5,6-dimethylbenzimidazole
Step 1 of 2: nicotinate-nucleotide--dimethylbenzimidazole phosphoribosyltransferase (EC 2.4.2.21). Genes: cobT (GJ688_00275, A0A6I3SG99), cobT (GJ688_14735, A0A6I3SMM0)
  5,6-dimethylbenzimidazole + nicotinate beta-D-ribonucleotide = alpha-ribazole 5'-phosphate + nicotinate + H(+) [RHEA:11196]
